Valine, leucine and isoleucine degradation - Nitrosococcus oceani
KEGG pathway noc00280
Organism: Nitrosococcus oceani (Prokaryotes > Bacteria > other Gammaproteobacteria > Nitrosococcus)
Genes are placed on KEGG's reference pathway by orthology. The organism may not use every step.
Class: Metabolism > Amino acid metabolism

Leucine degradation, leucine => acetoacetate + acetyl-CoA (module M00036, partly present):
1. L-Leucine <=> 4-Methyl-2-oxopentanoate. L-Leucine + 2-Oxoglutarate <=> 4-Methyl-2-oxopentanoate + L-Glutamate (R01090, EC 2.6.1.42). Catalysed by branched-chain amino acid aminotransferase: Noc_0136.
2. 4-Methyl-2-oxopentanoate + Enzyme N6-(lipoyl)lysine => [Dihydrolipoyllysine-residue (2-methylpropanoyl)transferase] S-(3-methylbutanoyl)dihydrolipoyllysine. 4-Methyl-2-oxopentanoate + Thiamin diphosphate <=> 3-Methyl-1-hydroxybutyl-ThPP + CO2 (R07601, EC 1.2.4.4). Catalysed by 2-oxoisovalerate dehydrogenase E1 component subunit alpha: Noc_1435; 2-oxoisovalerate dehydrogenase E1 component subunit beta: Noc_1434. Then: 3-Methyl-1-hydroxybutyl-ThPP + Enzyme N6-(lipoyl)lysine <=> [Dihydrolipoyllysine-residue (2-methylpropanoyl)transferase] S-(3-methylbutanoyl)dihydrolipoyllysine + Thiamin diphosphate (R07602, EC 1.2.4.4). Catalysed by 2-oxoisovalerate dehydrogenase E1 component subunit alpha: Noc_1435; 2-oxoisovalerate dehydrogenase E1 component subunit beta: Noc_1434.
3. [Dihydrolipoyllysine-residue (2-methylpropanoyl)transferase] S-(3-methylbutanoyl)dihydrolipoyllysine => 3-Methylbutanoyl-CoA + Enzyme N6-(dihydrolipoyl)lysine. 3-Methylbutanoyl-CoA + Enzyme N6-(dihydrolipoyl)lysine <=> CoA + [Dihydrolipoyllysine-residue (2-methylpropanoyl)transferase] S-(3-methylbutanoyl)dihydrolipoyllysine (R04097, EC 2.3.1.168). Catalysed by 2-oxoisovalerate dehydrogenase E2 component (dihydrolipoyl transacylase): Noc_1433.
4. Enzyme N6-(dihydrolipoyl)lysine => Enzyme N6-(lipoyl)lysine. Enzyme N6-(dihydrolipoyl)lysine + NAD+ <=> Enzyme N6-(lipoyl)lysine + NADH + H+ (R07618, EC 1.8.1.4). Catalysed by dihydrolipoyl dehydrogenase: Noc_0113, Noc_1256, Noc_2109.
5. From the product of step 3: 3-Methylbutanoyl-CoA => 3-Methylcrotonyl-CoA. Reaction R04095. No gene is listed for this step.
6. 3-Methylcrotonyl-CoA => 3-Methylglutaconyl-CoA. ATP + 3-Methylcrotonyl-CoA + HCO3- <=> ADP + Orthophosphate + 3-Methylglutaconyl-CoA (R04138, EC 6.4.1.4). Catalysed by 3-methylcrotonyl-CoA carboxylase beta subunit: Noc_1890.
7. 3-Methylglutaconyl-CoA <=> (S)-3-Hydroxy-3-methylglutaryl-CoA. (S)-3-Hydroxy-3-methylglutaryl-CoA <=> 3-Methylglutaconyl-CoA + H2O (R02085, EC 4.2.1.18). Catalysed by methylglutaconyl-CoA hydratase: Noc_1889.
8. (S)-3-Hydroxy-3-methylglutaryl-CoA => Acetoacetate. (S)-3-Hydroxy-3-methylglutaryl-CoA <=> Acetyl-CoA + Acetoacetate (R01360, EC 4.1.3.4). Catalysed by hydroxymethylglutaryl-CoA lyase: Noc_1888.

Further reactions:
  L-Leucine <=> 4-Methyl-2-oxopentanoate. L-Leucine + H2O + NAD+ <=> 4-Methyl-2-oxopentanoate + Ammonia + NADH + H+ (R01088, EC 1.4.1.9). Catalysed by leucine dehydrogenase: Noc_1436.
  3-Methyl-2-oxobutanoic acid + Thiamin diphosphate => 2-Methyl-1-hydroxypropyl-ThPP. 3-Methyl-2-oxobutanoic acid + Thiamin diphosphate <=> 2-Methyl-1-hydroxypropyl-ThPP + CO2 (R07599, EC 1.2.4.4). Catalysed by 2-oxoisovalerate dehydrogenase E1 component subunit alpha: Noc_1435; 2-oxoisovalerate dehydrogenase E1 component subunit beta: Noc_1434.
  2-Methyl-1-hydroxypropyl-ThPP + Enzyme N6-(lipoyl)lysine <=> [Dihydrolipoyllysine-residue (2-methylpropanoyl)transferase] S-(2-methylpropanoyl)dihydrolipoyllysine + Thiamin diphosphate (R07600, EC 1.2.4.4). Catalysed by 2-oxoisovalerate dehydrogenase E1 component subunit alpha: Noc_1435; 2-oxoisovalerate dehydrogenase E1 component subunit beta: Noc_1434.
  (S)-3-Methyl-2-oxopentanoic acid + Thiamin diphosphate => 2-Methyl-1-hydroxybutyl-ThPP. (S)-3-Methyl-2-oxopentanoic acid + Thiamin diphosphate <=> 2-Methyl-1-hydroxybutyl-ThPP + CO2 (R07603, EC 1.2.4.4). Catalysed by 2-oxoisovalerate dehydrogenase E1 component subunit alpha: Noc_1435; 2-oxoisovalerate dehydrogenase E1 component subunit beta: Noc_1434.
  Enzyme N6-(lipoyl)lysine + 2-Methyl-1-hydroxybutyl-ThPP => [Dihydrolipoyllysine-residue (2-methylpropanoyl)transferase] S-(2-methylbutanoyl)dihydrolipoyllysine + Thiamin diphosphate. 2-Methyl-1-hydroxybutyl-ThPP + Enzyme N6-(lipoyl)lysine <=> [Dihydrolipoyllysine-residue (2-methylpropanoyl)transferase] S-(2-methylbutanoyl)dihydrolipoyllysine + Thiamin diphosphate (R07604, EC 1.2.4.4). Catalysed by 2-oxoisovalerate dehydrogenase E1 component subunit alpha: Noc_1435; 2-oxoisovalerate dehydrogenase E1 component subunit beta: Noc_1434.
  [Dihydrolipoyllysine-residue (2-methylpropanoyl)transferase] S-(2-methylbutanoyl)dihydrolipoyllysine => (S)-2-Methylbutanoyl-CoA + Enzyme N6-(dihydrolipoyl)lysine. (S)-2-Methylbutanoyl-CoA + Enzyme N6-(dihydrolipoyl)lysine <=> CoA + [Dihydrolipoyllysine-residue (2-methylpropanoyl)transferase] S-(2-methylbutanoyl)dihydrolipoyllysine (R03174, EC 2.3.1.168). Catalysed by 2-oxoisovalerate dehydrogenase E2 component (dihydrolipoyl transacylase): Noc_1433.
  2-Methylbut-2-enoyl-CoA => (2S,3S)-3-Hydroxy-2-methylbutanoyl-CoA. (2S,3S)-3-Hydroxy-2-methylbutanoyl-CoA <=> 2-Methylbut-2-enoyl-CoA + H2O (R04204, EC 4.2.1.17). Catalysed by 3-hydroxyacyl-CoA dehydrogenase / enoyl-CoA hydratase / 3-hydroxybutyryl-CoA epimerase: Noc_0826, Noc_1733.
  (2S,3S)-3-Hydroxy-2-methylbutanoyl-CoA <=> 2-Methylacetoacetyl-CoA. (2S,3S)-3-Hydroxy-2-methylbutanoyl-CoA + NAD+ <=> 2-Methylacetoacetyl-CoA + NADH + H+ (R04203, EC 1.1.1.35). Catalysed by 3-hydroxyacyl-CoA dehydrogenase / enoyl-CoA hydratase / 3-hydroxybutyryl-CoA epimerase: Noc_0826, Noc_1733.
  2-Methylacetoacetyl-CoA => Propanoyl-CoA + Acetyl-CoA. Propanoyl-CoA + Acetyl-CoA <=> CoA + 2-Methylacetoacetyl-CoA (R00927, EC 2.3.1.16). Catalysed by acetyl-CoA acyltransferase: Noc_1734.
  Acetyl-CoA <=> Acetoacetyl-CoA. 2 Acetyl-CoA <=> CoA + Acetoacetyl-CoA (R00238, EC 2.3.1.16, 2.3.1.9). Catalysed by acetyl-CoA C-acetyltransferase: Noc_0827, Noc_1891; acetyl-CoA acyltransferase: Noc_1734.
  [Dihydrolipoyllysine-residue (2-methylpropanoyl)transferase] S-(2-methylpropanoyl)dihydrolipoyllysine => 2-Methylpropanoyl-CoA + Enzyme N6-(dihydrolipoyl)lysine. 2-Methylpropanoyl-CoA + Enzyme N6-(dihydrolipoyl)lysine <=> CoA + [Dihydrolipoyllysine-residue (2-methylpropanoyl)transferase] S-(2-methylpropanoyl)dihydrolipoyllysine (R02662, EC 2.3.1.168). Catalysed by 2-oxoisovalerate dehydrogenase E2 component (dihydrolipoyl transacylase): Noc_1433.
  2-Methylprop-2-enoyl-CoA => (S)-3-Hydroxyisobutyryl-CoA. 2-Methylprop-2-enoyl-CoA + H2O <=> (S)-3-Hydroxyisobutyryl-CoA (R04224, EC 4.2.1.17). Catalysed by 3-hydroxyacyl-CoA dehydrogenase / enoyl-CoA hydratase / 3-hydroxybutyryl-CoA epimerase: Noc_0826, Noc_1733.
  (S)-3-Hydroxyisobutyrate <=> (S)-Methylmalonate semialdehyde. (S)-3-Hydroxyisobutyrate + NAD+ <=> (S)-Methylmalonate semialdehyde + NADH + H+ (R05066, EC 1.1.1.31). Catalysed by 3-hydroxyisobutyrate dehydrogenase: Noc_2077.
  (S)-Methylmalonate semialdehyde => Methylmalonate. (S)-Methylmalonate semialdehyde + NAD+ + H2O <=> Methylmalonate + NADH + H+ (R03869, EC 1.2.1.3). Catalysed by aldehyde dehydrogenase (NAD+): Noc_2605.
  3-Methylcrotonyl-CoA <=> 3-Hydroxyisovaleryl-CoA. 3-Hydroxyisovaleryl-CoA <=> 3-Methylcrotonyl-CoA + H2O (R04137, EC 4.2.1.17). Catalysed by 3-hydroxyacyl-CoA dehydrogenase / enoyl-CoA hydratase / 3-hydroxybutyryl-CoA epimerase: Noc_0826, Noc_1733.
  Acetoacetate => Acetoacetyl-CoA. ATP + Acetoacetate + CoA <=> AMP + Diphosphate + Acetoacetyl-CoA (R01357, EC 6.2.1.16). Catalysed by acetoacetyl-CoA synthetase: Noc_2047.
  L-Valine <=> 3-Methyl-2-oxobutanoic acid. L-Valine + 2-Oxoglutarate <=> 3-Methyl-2-oxobutanoic acid + L-Glutamate (R01214, EC 2.6.1.42). Catalysed by branched-chain amino acid aminotransferase: Noc_0136.
  L-Valine <=> 3-Methyl-2-oxobutanoic acid. L-Valine + H2O + NAD+ <=> 3-Methyl-2-oxobutanoic acid + Ammonia + NADH + H+ (R01434, EC 1.4.1.9). Catalysed by leucine dehydrogenase: Noc_1436.
  L-Isoleucine <=> (S)-3-Methyl-2-oxopentanoic acid. L-Isoleucine + 2-Oxoglutarate <=> (S)-3-Methyl-2-oxopentanoic acid + L-Glutamate (R02199, EC 2.6.1.42). Catalysed by branched-chain amino acid aminotransferase: Noc_0136.

Compounds on the reference map, across all species:
Acetyl-CoA; Thiamin diphosphate; Succinyl-CoA; Propanoyl-CoA; L-Leucine; 3-Methyl-2-oxobutanoic acid; Acetoacetate; L-Valine; 4-Methyl-2-oxopentanoate; Acetoacetyl-CoA; 2-Methyl-3-oxopropanoate; (S)-3-Hydroxy-3-methylglutaryl-CoA; L-Isoleucine; 2-Methylpropanoyl-CoA; (S)-3-Methyl-2-oxopentanoic acid; (S)-Methylmalonyl-CoA; (R)-3-Amino-2-methylpropanoate; (R)-Methylmalonyl-CoA; Methylmalonate; 3-Methylbutanoyl-CoA; 3-Methylcrotonyl-CoA; 3-Methylglutaconyl-CoA; L-3-Aminoisobutanoate; 2-Methylacetoacetyl-CoA; 2-Methylbut-2-enoyl-CoA; 2-Methylprop-2-enoyl-CoA; (2S,3S)-3-Hydroxy-2-methylbutanoyl-CoA; Branched chain fatty acid; 3-Hydroxyisovaleryl-CoA; (S)-3-Hydroxyisobutyryl-CoA; (S)-3-Hydroxyisobutyrate; (S)-Methylmalonate semialdehyde; Enzyme N6-(lipoyl)lysine; Enzyme N6-(dihydrolipoyl)lysine; 3-Methyl-1-hydroxybutyl-ThPP; [Dihydrolipoyllysine-residue (2-methylpropanoyl)transferase] S-(3-methylbutanoyl)dihydrolipoyllysine; 2-Methyl-1-hydroxypropyl-ThPP; [Dihydrolipoyllysine-residue (2-methylpropanoyl)transferase] S-(2-methylpropanoyl)dihydrolipoyllysine; 2-Methyl-1-hydroxybutyl-ThPP; [Dihydrolipoyllysine-residue (2-methylpropanoyl)transferase] S-(2-methylbutanoyl)dihydrolipoyllysine; (S)-2-Methylbutanoyl-CoA; 3-Hydroxyisovalerate

Related pathways:
  Citrate cycle (TCA cycle); Pyrimidine metabolism; Valine, leucine and isoleucine biosynthesis; Propanoate metabolism; Terpenoid backbone biosynthesis
